RNA biosynthesis > organelle machinery > RNA polymerase activities > plastid-encoded RNA polymerase (PEP) complex > essential co-factor components > component PAP8/TAC6
Fragaria vesca, MapMan bin assignment (PLAZA 5.0)

Identifier: 15.6.1.2.2.8
Parent bin: RNA biosynthesis > organelle machinery > RNA polymerase activities > plastid-encoded RNA polymerase (PEP) complex > essential co-factor components

Genes assigned to this bin (1):
- FvH4_2g27850
